Clusters of the STRING functional association network
Organism: Dictyostelium discoideum
Each line gives the genes, then the name.

DDB0205520, DDB_G0276687, DDB_G0276063, DDB0217007, cupB -> Mixed, incl. TP53 regulates transcription of several additional cell death genes whose specific roles in p53-dependent apoptosis remain uncertain, and Ricin B, lectin domain
grlC, dhkH, dhkJ, dhkF, phg1c -> Two-component regulatory system, and Nonaspanin (TM9SF)
arpB, arcA, arcB, arcC, arcD, arcE, act18, act3, cofB, nxnA, coaA, arpC, cap, aip1, DDB0191777, act10, act28, act27, act25, act24, Act33, act29, Fia, NxnB, DDB0204997, DDB0218370, DDB0217777, act22, act17, act26, Act32, ate1, act23, DDB0189688, twfA, cofC-1, wasA -> RHO GTPases Activate WASPs and WAVEs, and Actin depolymerisation factor/cofilin -like domains
DDB_G0287091, DDB_G0282429, DDB0204718, DDB_G0271196, abcG18 -> Mixed, incl. Endosomal lumen acidification, and Galactose oxidase, central domain
arpB, arcA, arcB, arcC, arcD, arcE, act18, act3, cofB, coaA, arpC, cap, aip1, DDB0191777, act10, act28, act27, act24, Act33, Fia, act22, act17, act26, Act32, ate1, act23, twfA, cofC-1, wasA -> RHO GTPases Activate WASPs and WAVEs, and Actin depolymerisation factor/cofilin -like domains
arpB, arcA, arcB, arcC, arcD, arcE, act18, act3, arpC, DDB0191777, act10, act28, act27, act24, Act33, act22, act17, act26, Act32, ate1, act23, wasA -> RHO GTPases Activate WASPs and WAVEs
spcs3, alg7, alg1, ost1, hatC, alg11, ddost, ost2, Ugt1, DDB0219501, swp1, rft1, DDB_G0288325, alg5, sec61g, DDB_G0286759, dpm1, DDB0186819, DDB0186763, DDB0186660, ost3, stt3, DDB0186214, alg6, ssr1, ost4, ssr2, DDB0206405, DDB0205874, DDB0206312, alg9, DDB0204707, fray1, pgtD, rsmF, spcs1, DDB0218089, sec61b, alg10, fray2, alg8, dpm2-1, cf50-1, DDB_G0271120, samkC, spcs2, alg3, alg12, ssr3, dpm3, alg2, dolpp1, sec11, DDB0169142, ggtA, modA -> Mixed, incl. N-Glycan biosynthesis, and Protein export
spcs3, alg7, alg1, ost1, alg11, ddost, ost2, Ugt1, DDB0219501, swp1, rft1, DDB_G0288325, alg5, sec61g, DDB_G0286759, dpm1, DDB0186819, DDB0186763, DDB0186660, ost3, stt3, DDB0186214, alg6, ssr1, ost4, ssr2, DDB0206405, DDB0206312, alg9, DDB0204707, fray1, pgtD, spcs1, sec61b, alg10, fray2, alg8, dpm2-1, samkC, spcs2, alg3, alg12, ssr3, dpm3, alg2, dolpp1, sec11, DDB0169142 -> N-Glycan biosynthesis, and Protein export
spcs3, ost1, ddost, ost2, swp1, DDB_G0288325, sec61g, DDB_G0286759, DDB0186819, ost3, stt3, ssr1, ost4, ssr2, DDB0206405, DDB0204707, fray1, spcs1, sec61b, alg10, fray2, samkC, spcs2, ssr3, sec11 -> Oligosaccharyltransferase complex, and Protein export
ost1, ddost, ost2, swp1, DDB_G0288325, sec61g, DDB_G0286759, DDB0186819, ost3, stt3, ssr1, ssr2, DDB0206405, DDB0204707, fray1, sec61b, alg10, fray2, samkC, ssr3 -> Mixed, incl. Oligosaccharyltransferase complex, and Post-translational protein targeting to membrane, translocation
ost1, ddost, ost2, swp1, DDB_G0288325, ost3, stt3, ssr1, ssr2, DDB0206405, DDB0204707, alg10, ssr3 -> Oligosaccharyltransferase complex, and Glycoside hydrolase family 63
ost1, ddost, ost2, swp1, ost3, stt3 -> Oligosaccharyltransferase complex
arpB, arcA, arcB, arcC, arcD, arcE, act18, arpC, DDB0191777, act27, Act33, act22, act17, act26, Act32, wasA -> Arp2/3 protein complex, and Actin
sec61g, DDB0186819, fray1, sec61b, samkC -> Post-translational protein targeting to membrane, translocation, and STE20-related kinase adapter protein alpha/beta-like
alg7, alg1, alg11, Ugt1, DDB0219501, alg5, dpm1, DDB0186660, DDB0186214, alg6, DDB0206312, alg9, pgtD, alg8, dpm2-1, alg3, alg12, dpm3, alg2, dolpp1, DDB0169142 -> N-Glycan biosynthesis, and Glycosyl transferase family 2
alg7, alg1, alg11, Ugt1, alg6, alg9, pgtD, alg8, alg3, alg12, alg2, DDB0169142 -> Oligosaccharide-lipid intermediate biosynthetic process, and Glycosyl transferases group 1
alg11, alg6, alg9, alg8, alg3, alg12 -> Oligosaccharide-lipid intermediate biosynthetic process
arpB, arcA, arcB, arcC, arcD, arcE, arpC, DDB0191777, act22, act17, wasA -> Arp2/3 protein complex, and WH1 domain
alg7, alg1, Ugt1, alg2, DDB0169142 -> Oligosaccharide-lipid intermediate biosynthetic process, and Glycosyl transferases group 1
alg5, dpm1, DDB0186660, dpm2-1, dpm3 -> Dolichol-phosphate-mannose synthase complex, and Dolichol kinase activity
hatC, rsmF, cf50-1, DDB_G0271120, ggtA, modA -> Mixed, incl. N-glycan processing, and Glycosyl transferase family 8
arpB, arcA, arcB, arcC, arcD, arcE -> Arp2/3 protein complex
pigT, smp3, pigl, TgrC4, PigS, pigm, DDB0187877, DDB0219213, pigC, PigK, PigF, TgrL1, PigB, PigA, DDB_G0282011, DDB0218291, DDB0215235, DDB0218240, PigQ, PigN, DDB0205695, pigO, DDB0217768, TgrK2, DDB0168617, pigH -> GPI anchor metabolic process
pigT, smp3, pigl, PigS, pigm, DDB0219213, pigC, PigK, PigF, PigB, PigA, DDB_G0282011, DDB0218291, DDB0215235, DDB0218240, PigQ, PigN, pigO, DDB0217768, DDB0168617, pigH -> Glycosylphosphatidylinositol (GPI)-anchor biosynthesis
smp3, pigl, pigm, pigC, PigF, PigB, PigA, DDB0215235, PigQ, PigN, DDB0217768, DDB0168617, pigH -> Glycosylphosphatidylinositol (GPI)-anchor biosynthesis
smp3, pigm, PigB, DDB0215235, PigN -> Synthesis of glycosylphosphatidylinositol (GPI)
pigl, pigC, PigA, PigQ, DDB0168617, pigH -> glycosylphosphatidylinositol-N-acetylglucosaminyltransferase (GPI-GnT) complex, and GlcNAc-PI de-N-acetylase
pigT, PigS, PigK, DDB_G0282011, DDB0218291 -> Caspase complex
DDB_G0295781, uppA, glpD, glpV, gmd, pgmA, galK, TpsC, uap1, gmppB, tpsA, Agl, DDB0187419, pgghg, Gtr3, DDB0187034, DDB0186806, glb2, Fpgt, DDB0231234, tpsB, mpi, nagk, DDB0185931, PgtC, treh, DDB0204814, DDB0205162, DDB0205093, DDB0204675, DDB0204621, amyA, pgmB, DDB_G0279851, gna1, tgds, pmmA, gnpda1, ugpB, DDB0217882, DDB0217722, DDB_G0275913, galE, DDB0217586, DDB0217585, glgB, DDB0216797, ger, Gaa, DDB0190464, TPS1, nif3, DDB0190037, glcS, Gtr2, DDB_G0275507, pmmB, gmppA, TPS3 -> Mixed, incl. Amino sugar and nucleotide sugar metabolism, and Starch and sucrose metabolism
DDB_G0295781, uppA, glpD, glpV, pgmA, galK, TpsC, uap1, gmppB, tpsA, Agl, DDB0187419, pgghg, Gtr3, DDB0187034, DDB0186806, glb2, DDB0231234, tpsB, mpi, nagk, DDB0185931, PgtC, treh, DDB0204814, DDB0205162, DDB0205093, DDB0204675, DDB0204621, amyA, pgmB, DDB_G0279851, gna1, tgds, pmmA, gnpda1, ugpB, DDB0217882, DDB0217722, galE, DDB0217586, DDB0217585, glgB, DDB0216797, Gaa, TPS1, nif3, DDB0190037, glcS, Gtr2, pmmB, gmppA, TPS3 -> Mixed, incl. Starch and sucrose metabolism, and Amino sugar and nucleotide sugar metabolism
uppA, glpD, glpV, pgmA, galK, TpsC, gmppB, tpsA, Agl, DDB0187419, pgghg, Gtr3, DDB0186806, glb2, DDB0231234, tpsB, mpi, DDB0185931, PgtC, treh, DDB0204814, DDB0205162, DDB0204675, amyA, pgmB, tgds, pmmA, ugpB, DDB0217722, galE, DDB0217586, DDB0217585, glgB, DDB0216797, Gaa, TPS1, nif3, glcS, Gtr2, pmmB, gmppA, TPS3 -> Mixed, incl. Starch and sucrose metabolism, and GDP-mannose biosynthetic process
uppA, glpD, glpV, pgmA, TpsC, gmppB, tpsA, Agl, pgghg, Gtr3, DDB0186806, DDB0231234, tpsB, mpi, DDB0185931, PgtC, treh, DDB0204675, amyA, pgmB, pmmA, ugpB, glgB, DDB0216797, Gaa, TPS1, glcS, Gtr2, pmmB, gmppA, TPS3 -> Starch and sucrose metabolism, and GDP-mannose biosynthetic process
uppA, glpD, glpV, pgmA, gmppB, Agl, pgghg, Gtr3, DDB0186806, DDB0231234, mpi, DDB0185931, PgtC, DDB0204675, amyA, pgmB, pmmA, ugpB, glgB, DDB0216797, Gaa, glcS, Gtr2, pmmB, gmppA -> Starch and sucrose metabolism, and GDP-mannose biosynthetic process
uppA, glpD, glpV, pgmA, Agl, pgghg, Gtr3, DDB0186806, DDB0231234, DDB0185931, amyA, pgmB, ugpB, glgB, DDB0216797, Gaa, glcS, Gtr2 -> Starch and sucrose metabolism, and Tyrosine phosphatase family
uppA, glpD, glpV, pgmA, Agl, Gtr3, pgmB, ugpB, glgB, DDB0216797, glcS -> Glycogen metabolic process, and Phosphoglucomutase activity
uppA, glpD, pgmA, pgmB, ugpB -> Glycogen metabolism, and Phosphoglucomutase activity
gmppB, mpi, DDB0204675, pmmA, pmmB, gmppA -> GDP-mannose biosynthetic process
TpsC, tpsA, tpsB, treh, TPS1 -> Trehalose metabolic process
galK, DDB0187419, glb2, DDB0204814, DDB0205162, tgds, DDB0217722, galE, DDB0217586, DDB0217585, nif3 -> Mixed, incl. Galactose metabolic process, and DUF34/NIF3 superfamily
galK, DDB0204814, DDB0205162, DDB0217722, galE -> Galactose metabolic process, and Glycoprotein catabolic process
